Menaquinone biosynthesis in Junco hyemalis

Class: Quinol/quinone metabolism. Proteins placed by automatic annotation (unreviewed entries).

Member: 4-hydroxybenzoate polyprenyltransferase (EC 2.5.1.39). Genes: ENSJHYG00000004497.1 (A0A8C5ILB5)
  menadiol + (2E,6E,10E)-geranylgeranyl diphosphate = menaquinol-4 + diphosphate [RHEA:74083]
  all-trans-decaprenyl diphosphate + 4-hydroxybenzoate = 4-hydroxy-3-(all-trans-decaprenyl)benzoate + diphosphate [RHEA:44564]
